# Protein homeostasis > ubiquitin-proteasome system > ubiquitin-fold protein conjugation > ubiquitin conjugation (ubiquitylation) > ubiquitin-ligase E3 activities > RING-domain E3 ligase activities > E3 ubiquitin ligase (FLY)

Organism: Miscanthus sinensis
Source: MapMan bin assignment (PLAZA 5.0)

Genes assigned to this bin (3):
- Misin03G272000
- Misin04G294000
- Misin17G126000

Identifier: 19.2.2.1.4.3.8
Parent bin: Protein homeostasis > ubiquitin-proteasome system > ubiquitin-fold protein conjugation > ubiquitin conjugation (ubiquitylation) > ubiquitin-ligase E3 activities > RING-domain E3 ligase activities
